L-ornithine biosynthesis I

Organism: Marchantia polymorpha
Source: MpolymorphaCyc enzyme list, placed on PMN pathways by enzyme name (computationally predicted pathway/genome database)

Reaction steps:
1. acetyl-CoA + L-glutamate => N-acetyl-L-glutamate + coenzyme A + H+ (EC 2.3.1.1; N-ACETYLTRANSFER-RXN)
   enzyme: N-acetylglutamate synthase, encoded by Mapoly0138s0041, Mapoly0082s0028, Mapoly0147s0030
2. N-acetyl-L-glutamate + ATP => N-acetylglutamyl-phosphate + ADP (EC 2.7.2.8; ACETYLGLUTKIN-RXN)
   enzyme: acetylglutamate kinase, encoded by Mapoly0031s0070
3. H+ + N-acetylglutamyl-phosphate + NADPH => N-acetyl-L-glutamate 5-semialdehyde + NADP+ + phosphate (EC 1.2.1.38; N-ACETYLGLUTPREDUCT-RXN)
   enzyme: N-acetylglutamylphosphate reductase, encoded by Mapoly0036s0058
4. L-glutamate + N-acetyl-L-glutamate 5-semialdehyde <=> N-acetyl-L-ornithine + 2-oxoglutarate (EC 2.6.1.11; ACETYLORNTRANSAM-RXN)
   enzyme: N-acetylornithine aminotransferase, encoded by Mapoly0013s0064
5. N-acetyl-L-ornithine + H2O => L-ornithine + acetate (EC 3.5.1.16; ACETYLORNDEACET-RXN)
   enzyme: acetylornithine deacetylase, encoded by Mapoly0013s0175

Genes (7): Mapoly0138s0041, Mapoly0082s0028, Mapoly0147s0030, Mapoly0031s0070, Mapoly0036s0058, Mapoly0013s0064, Mapoly0013s0175

Identifier: GLUTORN-PWY
Pathway class: L-Ornithine Biosynthesis
Part of: L-arginine biosynthesis I (via L-ornithine)
Evidence in the reference record: experimental

Summary (from the reference record of this pathway):
The non-protein amino acid ornithine is an important precursor involved in the biosynthesis of several compounds including arginine and proline, and polyamines. In plants ornithine is believed to be synthesized from glutamate via acetylated intermediates [PMID 16122935]. Two alternative routes have been proposed, the liner pathway (depicted here), and the cyclic pathway (arginine biosynthesis II (acetyl cycle)). In the linear pathway, acetylornithine deacetylase (NAOD) is required for releasing ornithine from acetylornithine in the last step. NAOD activity has not been reported in plants however putative acetylornithine deacetlyase coding genes exist in plants [PMID 16122935].
